Organism: Triticum turgidum
Source: MapMan bin assignment (PLAZA 5.0)

Genes assigned to this bin (3):
- TRITD3Bv1G075970
- TRITD4Av1G053220
- TRITD5Bv1G141990

MapMan bin: Protein biosynthesis > organelle machinery > plastidial ribosome > large ribosomal subunit proteome > component psRPL32
Identifier: 17.7.2.1.27
Parent bin: Protein biosynthesis > organelle machinery > plastidial ribosome > large ribosomal subunit proteome
